Organism: Galliscardovia ingluviei. Proteins placed by automatic annotation (unreviewed entries).

Sub-pathway: acetyl-CoA from acetate
Step 1 of 2: acetate kinase (EC 2.7.2.1). Genes: ackA (GCM10007377_06750, A0A8J3F1Q6)
  acetate + ATP = acetyl phosphate + ADP [RHEA:11352]

Pathway: acetyl-CoA biosynthesis (metabolic intermediate biosynthesis) in Galliscardovia ingluviei.
